Pathway: Phenylalanine, tyrosine and tryptophan biosynthesis - Ceratina calcarata (carpenter bee)
KEGG pathway ccal00400
Organism: Ceratina calcarata (carpenter bee) (Eukaryotes > Animals > Insects > Hymenoptera)
The steps and any description are KEGG's general ones. This genome's genes are matched to them by orthology.
Class: Metabolism > Amino acid metabolism

[Reactions]
- Phenylpyruvate <=> L-Phenylalanine. L-Phenylalanine + 2-Oxoglutarate <=> Phenylpyruvate + L-Glutamate (R00694, EC 2.6.1.1, 2.6.1.5). Catalysed by tyrosine aminotransferase: Tat (108628868); aspartate aminotransferase, cytoplasmic: Got1 (108630606); aspartate aminotransferase, mitochondrial: Got2 (108625834).
- 3-(4-Hydroxyphenyl)pyruvate <=> L-Tyrosine. L-Tyrosine + 2-Oxoglutarate <=> 3-(4-Hydroxyphenyl)pyruvate + L-Glutamate (R00734, EC 2.6.1.1, 2.6.1.5). Catalysed by tyrosine aminotransferase: Tat; aspartate aminotransferase, cytoplasmic: Got1; aspartate aminotransferase, mitochondrial: Got2.
- L-Phenylalanine => L-Tyrosine. Tetrahydrobiopterin + L-Phenylalanine + Oxygen <=> Dihydrobiopterin + L-Tyrosine + H2O (R01795, EC 1.14.16.1). Catalysed by phenylalanine-4-hydroxylase: Hn (108622470).
